Folate biosynthesis - Mycoplasmopsis edwardii
KEGG pathway medw00790
Organism: Mycoplasmopsis edwardii (Prokaryotes > Bacteria > Mycoplasmatota > Mycoplasmopsis)
Genes are placed on KEGG's reference pathway by orthology. The organism may not use every step.
Class: Metabolism > Metabolism of cofactors and vitamins

## Reactions
- Dihydrofolate <=> Tetrahydrofolate. Tetrahydrofolate + NAD+ <=> Dihydrofolate + NADH + H+ (R00936, EC 1.5.1.3). Catalysed by dihydrofolate reductase: NCTC10132_00817.
- Dihydrofolate <=> Tetrahydrofolate. Tetrahydrofolate + NADP+ <=> Dihydrofolate + NADPH + H+ (R00939, EC 1.5.1.3). Catalysed by dihydrofolate reductase: NCTC10132_00817.
- 7,8-Dihydroneopterin 3'-triphosphate => 6-Carboxy-5,6,7,8-tetrahydropterin. 7,8-Dihydroneopterin 3'-triphosphate + H2O <=> 6-Carboxy-5,6,7,8-tetrahydropterin + Acetaldehyde + Triphosphate (R09959, EC 4.1.2.50). Catalysed by 6-pyruvoyltetrahydropterin/6-carboxytetrahydropterin synthase: NCTC10132_00719.
- 7,8-Dihydroneopterin 3'-triphosphate => 6-Pyruvoyltetrahydropterin. 7,8-Dihydroneopterin 3'-triphosphate <=> 6-Pyruvoyltetrahydropterin + Triphosphate (R04286, EC 4.2.3.12). Catalysed by 6-pyruvoyltetrahydropterin/6-carboxytetrahydropterin synthase: NCTC10132_00719.
- 7,8-Dihydroneopterin 3'-triphosphate <=> 7,8-Dihydromonapterin 3'-triphosphate (R11082, EC 5.1.99.7). Catalysed by D-erythro-7,8-dihydroneopterin triphosphate epimerase: NCTC10132_00617.
- Dihydrofolate <=> Folate. Dihydrofolate + NAD+ <=> Folate + NADH + H+ (R02235, EC 1.5.1.3). Catalysed by dihydrofolate reductase: NCTC10132_00817.
- Folate => Tetrahydrofolate. Tetrahydrofolate + 2 NAD+ <=> Folate + 2 NADH + 2 H+ (R00937, EC 1.5.1.3). Catalysed by dihydrofolate reductase: NCTC10132_00817.
- Folate => Tetrahydrofolate. Tetrahydrofolate + 2 NADP+ <=> Folate + 2 NADPH + 2 H+ (R00940, EC 1.5.1.3). Catalysed by dihydrofolate reductase: NCTC10132_00817.
- Dihydrofolate <=> Folate. Dihydrofolate + NADP+ <=> Folate + NADPH + H+ (R02236, EC 1.5.1.3). Catalysed by dihydrofolate reductase: NCTC10132_00817.
- 7,8-Dihydrobiopterin => Tetrahydrobiopterin. Tetrahydrobiopterin + NADP+ <=> 7,8-Dihydrobiopterin + NADPH + H+ (R11765, EC 1.5.1.3). Catalysed by dihydrofolate reductase: NCTC10132_00817.
